# Protein modification > phosphorylation > TKL protein kinase superfamily > MLK protein kinase families

Organism: Setaria italica
Source: MapMan bin assignment (PLAZA 5.0)

Protein modification > phosphorylation > TKL protein kinase superfamily > MLK protein kinase families > protein kinase (MLK-I) (2):
Seita.3G128400, Seita.5G230600

Protein modification > phosphorylation > TKL protein kinase superfamily > MLK protein kinase families > protein kinase (MLK-II) (1):
- Seita.4G204300

Protein modification > phosphorylation > TKL protein kinase superfamily > MLK protein kinase families > protein kinase (MLK-PP2C) (1):
- Seita.5G191000

Identifier: 18.4.1.31
Parent bin: Protein modification > phosphorylation > TKL protein kinase superfamily
Child terms with annotated genes: Protein modification > phosphorylation > TKL protein kinase superfamily > MLK protein kinase families > protein kinase (MLK-I) (2); Protein modification > phosphorylation > TKL protein kinase superfamily > MLK protein kinase families > protein kinase (MLK-II) (1); Protein modification > phosphorylation > TKL protein kinase superfamily > MLK protein kinase families > protein kinase (MLK-PP2C) (1)
